Chromatin organisation > nucleosome remodeling > INO80 chromatin remodeling complex > component IES2
Elaeis guineensis, MapMan bin assignment (PLAZA 5.0)

Identifier: 12.4.3.5
Parent bin: Chromatin organisation > nucleosome remodeling > INO80 chromatin remodeling complex

Genes assigned to this bin (4):
p5.00_sc00007_p0266, p5.00_sc00009_p0102, p5.00_sc00025_p0098, p5.00_sc00033_p0235
